# Chromatin organisation > nucleosome remodeling > SWR1 chromatin remodeling complex > SWR1/NuA4-complexes shared module

Organism: Calamus simplicifolius
Source: MapMan bin assignment (PLAZA 5.0)

Chromatin organisation > nucleosome remodeling > SWR1 chromatin remodeling complex > SWR1/NuA4-complexes shared module > component ARP4 (2):
CALSI_Maker00030438 CALSI_Maker00030450

Chromatin organisation > nucleosome remodeling > SWR1 chromatin remodeling complex > SWR1/NuA4-complexes shared module > component YAF9 (1):
CALSI_Maker00006257

Chromatin organisation > nucleosome remodeling > SWR1 chromatin remodeling complex > SWR1/NuA4-complexes shared module > recruitment factor component SWC4 (1):
CALSI_Maker00012588

Identifier: 12.4.4.7
Parent bin: Chromatin organisation > nucleosome remodeling > SWR1 chromatin remodeling complex
Child terms with annotated genes: Chromatin organisation > nucleosome remodeling > SWR1 chromatin remodeling complex > SWR1/NuA4-complexes shared module > component ARP4 (2); Chromatin organisation > nucleosome remodeling > SWR1 chromatin remodeling complex > SWR1/NuA4-complexes shared module > component YAF9 (1); Chromatin organisation > nucleosome remodeling > SWR1 chromatin remodeling complex > SWR1/NuA4-complexes shared module > recruitment factor component SWC4 (1)
